Pathway: Alanine, aspartate and glutamate metabolism - Plasmodium knowlesi
KEGG pathway pkn00250
Organism: Plasmodium knowlesi (Eukaryotes > Protists > Alveolates > Apicomplexans)
Projected from a reference pathway through KEGG orthologs, so not all of it need apply to this organism.
Class: Metabolism > Amino acid metabolism

Reactions
- L-Glutamate <=> Ammonia + 2-Oxoglutarate. L-Glutamate + NAD+ + H2O <=> 2-Oxoglutarate + Ammonia + NADH + H+ (R00243, EC 1.4.1.2). Catalysed by glutamate dehydrogenase: PKNH_0116900 (7318397).
- L-Glutamine + 2-Oxoglutarate => L-Glutamate. 2 L-Glutamate + NAD+ <=> L-Glutamine + 2-Oxoglutarate + NADH + H+ (R00093, EC 1.4.1.14). Catalysed by glutamate synthase (NADH): PKNH_0421900 (7322639).
- L-Glutamate <=> Ammonia + 2-Oxoglutarate. L-Glutamate + NADP+ + H2O <=> 2-Oxoglutarate + Ammonia + NADPH + H+ (R00248, EC 1.4.1.4). Catalysed by glutamate dehydrogenase (NADP+): PKNH_1328000 (7322696), PKNH_1341600 (7322984).
- L-Glutamate => L-Glutamine. ATP + L-Glutamate + Ammonia <=> ADP + Orthophosphate + L-Glutamine (R00253, EC 6.3.1.2). Catalysed by glutamine synthetase: PKNH_0720600 (7319950).
- L-Glutamine => Ammonia + L-Glutamate. L-Glutamine + H2O <=> L-Glutamate + Ammonia (R00256, EC 6.3.5.5). Catalysed by carbamoyl-phosphate synthase: PKNH_1408600 (7323401).
- L-Glutamine => Carbamoyl phosphate. 2 ATP + L-Glutamine + HCO3- + H2O <=> 2 ADP + Orthophosphate + L-Glutamate + Carbamoyl phosphate (R00575, EC 6.3.5.5). Catalysed by carbamoyl-phosphate synthase: PKNH_1408600.
- L-Glutamine => D-Glucosamine 6-phosphate. L-Glutamine + D-Fructose 6-phosphate <=> L-Glutamate + D-Glucosamine 6-phosphate (R00768, EC 2.6.1.16). Catalysed by glutamine---fructose-6-phosphate transaminase (isomerizing): PKNH_0609600 (7319777).
- L-Aspartate <=> Oxaloacetate. L-Aspartate + 2-Oxoglutarate <=> Oxaloacetate + L-Glutamate (R00355, EC 2.6.1.1). Catalysed by aspartate aminotransferase, mitochondrial: PKNH_0416400 (7319294).
- L-Aspartate <=> L-Asparagine. ATP + L-Aspartate + L-Glutamine + H2O <=> AMP + Diphosphate + L-Asparagine + L-Glutamate (R00578, EC 6.3.5.4). Catalysed by asparagine synthase (glutamine-hydrolysing): PKNH_0833200 (7320299).
- L-Aspartate => N6-(1,2-Dicarboxyethyl)-AMP. GTP + IMP + L-Aspartate <=> GDP + Orthophosphate + N6-(1,2-Dicarboxyethyl)-AMP (R01135, EC 6.3.4.4). Catalysed by adenylosuccinate synthase: PKNH_1117300 (7321848).
- N6-(1,2-Dicarboxyethyl)-AMP => Fumarate. N6-(1,2-Dicarboxyethyl)-AMP <=> Fumarate + AMP (R01083, EC 4.3.2.2). Catalysed by adenylosuccinate lyase: PKNH_0414300 (7319273).
- L-Aspartate => N-Carbamoyl-L-aspartate. Carbamoyl phosphate + L-Aspartate <=> Orthophosphate + N-Carbamoyl-L-aspartate (R01397, EC 2.1.3.2). Catalysed by aspartate carbamoyltransferase catalytic subunit: PKNH_1256500 (7322244).
